One subsystem of 2341080.3 (emmamglass/ProbioticsAndWomensHealth), a genome-scale metabolic model of Mycobacterium pseudokansasii: 8 reactions and 15 genes.
The model file names no subsystems; reactions are grouped by the subsystem or pathway that their identifiers have in BiGG, VMH, KEGG or MetaCyc, so a group may be only a fragment of its pathway.
Gene identifiers with a prefix, such as mkn:MKAN_15140, appear to be sequence matches in KEGG and can belong to other species.

reaction | equation | compartment | EC | gene rule | PMID
1D-myo-inositol-3-phosphate lyase (isomerizing) | 6-O-phosphonato-alpha-D-glucopyranose -> Inositol 3-phosphate | cytosol | 5.5.1.4 | mkn:MKAN_15140 or mkn:MKAN_28445 | -
Myo-Inositol-1(Or 4)-Monophosphatase | H2O + Inositol 3-phosphate -> Phosphate + L-Inositol | cytosol | 3.1.3.25 | mkn:MKAN_25370 or mkn:MKAN_27870 | -
Dttp:Alpha-D-Glucose-1-Phosphate Thymidylyltransferase | Glucose-1-phosphate + TTP <-> PPi + dTDPglucose | cytosol | 2.7.7.24 | mkn:MKAN_17305 or xyl:ET495_09035 | -
Dtdp-Glucose 4,6-Dehydratase | dTDPglucose -> dTDP-4-oxo-6-deoxy-D-glucose + H2O | cytosol | 4.2.1.46 | mkn:MKAN_19985 or hma:rrnAC2178 or mav:MAV_4084 | -
dTDP-4-dehydro-6-deoxy-D-glucose 3,5-epimerase | dTDP-4-oxo-6-deoxy-D-glucose <-> dTDP-4-oxo-L-rhamnose | cytosol | 5.1.3.13 | mkn:MKAN_27450 or mkn:MKAN_19980 | -
Dtdp-4-Dehydrorhamnose Reductase | NADPH + H+ + dTDP-4-oxo-L-rhamnose <-> dTDP-rhamnose + NADP | cytosol | 1.1.1.133 | mkn:MKAN_21170 | -
Hexokinase | ATP + D-Glucose <-> ADP + H+ + D-glucose-6-phosphate | cytosol | 2.7.1.1, 2.7.1.2 | mkn:MKAN_19435 or xce:Xcel_2121 | -
ATP:streptomycin 6-phosphotransferase | Streptomycin + ATP <-> Streptomycin 6-phosphate + ADP + H+ | cytosol | 2.7.1.72 | fre:Franean1_3590 | -

Genes: mkn:MKAN_15140, mkn:MKAN_28445, mkn:MKAN_17305, xyl:ET495_09035, mkn:MKAN_19985, hma:rrnAC2178, mav:MAV_4084, mkn:MKAN_25370, mkn:MKAN_27870, mkn:MKAN_19435, xce:Xcel_2121, mkn:MKAN_27450, mkn:MKAN_19980, mkn:MKAN_21170, fre:Franean1_3590

Subsystem: Streptomycin biosynthesis